Phosphatidylglycerol biosynthesis in Aliivibrio salmonicida LFI1238

Class: Phospholipid metabolism. Proteins placed by automatic annotation (unreviewed entries).

Sub-pathway: phosphatidylglycerol from CDP-diacylglycerol
Step 2 of 2: phosphatidylglycerophosphatase (EC 3.1.3.27). Genes: pgpA (VSAL_I0928, B6EIA2)
  a 1,2-diacyl-sn-glycero-3-phospho-(1'-sn-glycero-3'-phosphate) + H2O = a 1,2-diacyl-sn-glycero-3-phospho-(1'-sn-glycerol) + phosphate [RHEA:33751]
